Ubiquinone biosynthesis in Halostagnicola larsenii XH-48

Genome GCF_000517625.1 (Euryarchaeota); 5 of 9 orthologous groups present.

- UbiA, 4-hydroxybenzoate polyprenyltransferase (COG0382; EC 2.5.1.39): HALLA_RS04925 (WP_049952336.1, 283 aa), HALLA_RS08260 (WP_049952901.1, 290 aa), HALLA_RS10565 (WP_084568990.1, 301 aa), HALLA_RS14980 (WP_049954310.1, 304 aa)
  an all-trans-polyprenyl diphosphate + 4-hydroxybenzoate = a 4-hydroxy-3-(all-trans-polyprenyl)benzoate + diphosphate
- UbiD, 3-polyprenyl-4-hydroxybenzoate decarboxylase catalytic subunit (COG0043; EC 4.1.1.98): HALLA_RS14570 (WP_049954238.1, 471 aa), HALLA_RS14575 (WP_049954239.1, 512 aa)
  a 4-hydroxy-3-(all-trans-polyprenyl)benzoate + H(+) = a 2-(all-trans-polyprenyl)phenol + CO2
- UbiH, 2-polyprenyl-6-methoxyphenol hydroxylase (COG0654; EC 1.14.13.240): HALLA_RS15305 (WP_084569059.1, 410 aa), HALLA_RS16480 (WP_049954613.1, 400 aa), HALLA_RS17215 (WP_169732161.1, 402 aa), HALLA_RS18000 (WP_084569119.1, 410 aa), HALLA_RS18320 (WP_049954913.1, 713 aa)
  a 2-(all-trans-polyprenyl)phenol + NADPH + O2 + H(+) = a 3-(all-trans-polyprenyl)benzene-1,2-diol + NADP(+) + H2O
- AarF, Probable protein kinase of UbiI (COG0661): HALLA_RS10975 (WP_049954089.1, 534 aa)
- UbiG, 2-polyprenyl-6-hydroxyphenol methylase (COG2227; EC 2.1.1.222): HALLA_RS03380 (WP_049952065.1, 242 aa), HALLA_RS19990 (WP_084568967.1, 260 aa)
  a 3-(all-trans-polyprenyl)benzene-1,2-diol + S-adenosyl-L-methionine = a 2-methoxy-6-(all-trans-polyprenyl)phenol + S-adenosyl-L-homocysteine + H(+)
Not found in this genome: UbiC (COG3161), UbiX (COG0163), COQ7 (COG2941), COQ4 (COG5031)
